Heme biosynthesis in Thioploca ingrica

Genome GCA_000828835.1 (Gammaproteobacteria); 11 of 14 orthologous groups present.

- GlnS, Glutamyl-tRNA synthetase (COG0008; EC 6.1.1.17): THII_0891 (BAP55188.1, 470 aa), THII_1876 (BAP56173.1, 469 aa)
- HemA, Glutamyl-tRNA reductase (COG0373; EC 1.2.1.70): THII_2841 (BAP57138.1, 419 aa)
- HemL, Glutamate-1-semialdehyde aminotransferase (COG0001; EC 5.4.3.8): THII_0726 (BAP55023.1, 426 aa)
- HemB, Delta-aminolevulinic acid dehydratase (porphobilinogen synthase) (COG0113; EC 4.2.1.24): THII_0152 (BAP54449.1, 341 aa)
- HemC, Porphobilinogen deaminase (COG0181; EC 2.5.1.61): THII_3233 (BAP57530.1, 310 aa)
- HemD, Uroporphyrinogen-III synthase (COG1587; EC 4.2.1.75): THII_3743 (BAP58040.1, 254 aa)
- HemE, Uroporphyrinogen-III decarboxylase (COG0407; EC 4.1.1.37): THII_1278 (BAP55575.1, 363 aa)
- HemN, Coproporphyrinogen III oxidase, SAM-dependent (COG0635; EC 1.3.98.3): THII_0102 (BAP54399.1, 462 aa), THII_2800 (BAP57097.1, 446 aa), THII_3708 (BAP58005.1, 409 aa)
- HemJ, Protoporphyrinogen oxidase HemJ (COG1981; EC 1.3.99.-): THII_3410 (BAP57707.1, 144 aa)
- HemH, Protoheme ferro-lyase (ferrochelatase) (COG0276; EC 4.99.1.1): THII_3715 (BAP58012.1, 368 aa)
- CysG2, Siroheme synthase (precorrin-2 oxidase/ferrochelatase domain) (COG1648; EC 1.3.1.76): THII_0982 (BAP55279.1, 473 aa)
Not found in this genome: HemF (COG0408), FldA (COG0716), HemY (COG1232)
